# LINC00482
Organism: Homo sapiens
Evidence: text mining, prediction, high-throughput screens or automatic expansion of pathway diagrams; not curated as such by hand
Identifier: Q8N8I6
Protein name: Putative uncharacterized protein encoded by LINC00482

Text-mined or predicted regulation:
Transcription factors without a cited paper, each regulates transcription of LINC00482: CTCF, EGR1, ESR1, FOXA1, GATA3, HNF4A, STAT1 [PAZAR, DoRothEA confidence D]; TFAP2A [ENCODE-proximal]; TFAP2C [ENCODE-proximal, PAZAR, DoRothEA confidence D]